Glutamine biosynthesis in Petrocella atlantisensis

Genome GCF_900538275.1 (Clostridia); 6 of 6 orthologous groups present.

- GdhA, Glutamate dehydrogenase (COG0334; EC 1.4.1.2;EC 1.4.1.4): PATL70BA_RS02625 (WP_125135922.1, 444 aa)
  L-glutamate + NAD(+) + H2O = 2-oxoglutarate + NH4(+) + NADH + H(+); L-glutamate + NADP(+) + H2O = 2-oxoglutarate + NH4(+) + NADPH + H(+)
- GlnA, Glutamine synthetase (COG0174; EC 6.3.1.2): PATL70BA_RS03190 (WP_243116001.1, 443 aa)
  L-glutamate + NH4(+) + ATP = L-glutamine + ADP + phosphate + H(+)
- GltB1, Glutamate synthase domain 1 (COG0067; EC 1.4.1.13): PATL70BA_RS02640 (WP_125135925.1, 1507 aa)
  2 L-glutamate + NADP(+) = L-glutamine + 2-oxoglutarate + NADPH + H(+)
- GltB2, Glutamate synthase domain 2 (COG0069; EC 1.4.1.13): PATL70BA_RS02640 (WP_125135925.1, 1507 aa)
  2 L-glutamate + NADP(+) = L-glutamine + 2-oxoglutarate + NADPH + H(+)
- GltB3, Glutamate synthase domain 3 (COG0070; EC 1.4.1.13): PATL70BA_RS02640 (WP_125135925.1, 1507 aa)
  2 L-glutamate + NADP(+) = L-glutamine + 2-oxoglutarate + NADPH + H(+)
- GltD, NADPH-dependent glutamate synthase small chain (COG0493; EC 1.4.1.13): PATL70BA_RS02630 (WP_125135923.1, 464 aa), PATL70BA_RS02645 (WP_125135926.1, 488 aa), PATL70BA_RS05065 (WP_125136356.1, 596 aa), PATL70BA_RS13390 (WP_125137841.1, 1026 aa)
  2 L-glutamate + NADP(+) = L-glutamine + 2-oxoglutarate + NADPH + H(+)
